PlantSEED subsystem: Fructan degradation

Organism: Eucalyptus grandis. PlantSEED functional roles with their genes and reactions; genes were assigned by protein similarity to curated Arabidopsis enzymes.

Beta-fructofuranosidase, fructan exohydrolase (EC 3.2.1.80)
  genes: Eucgr.C03053.1
  H2O + 1F-beta-D-Fructosylsucrose => Sucrose + beta-D-Fructose

Class: Carbohydrates

MetaCyc pathways covered: fructan degradation